A KEGG organism pathway
Organism: Nocardia farcinica IFM 10152 (Prokaryotes > Bacteria > Actinomycetota > Nocardia)
Genes are placed on KEGG's reference pathway by orthology. The organism may not use every step.

## Genes
htpG (NFA_1150): putative heat shock protein [K04079]
NFA_8400: putative heat shock protein [K13993]

This pathway is Protein processing in endoplasmic reticulum - Nocardia farcinica IFM 10152.
KEGG pathway nfa04141
Class: Genetic Information Processing > Folding, sorting and degradation
